# Vesicle trafficking > ER export trafficking > Coat protein II (COPII) coatomer machinery > coat protein recruiting > small GTPase (Sar1)

Organism: Glycine max
Source: MapMan bin assignment (PLAZA 5.0)

Genes assigned to this bin (10):
LOC100305650, LOC100815670, LOC100305632, LOC100499682, LOC100811178, LOC100306687, LOC100810637, LOC100500031, LOC100526929, LOC100788066

Identifier: 22.1.1.2.1
Parent bin: Vesicle trafficking > ER export trafficking > Coat protein II (COPII) coatomer machinery > coat protein recruiting
